Glycerolipid metabolism in Erwinia toletana DAPP PG 735
Subsystem of EMBL GEMs Erwinia toletana DAPP PG 735, a genome-scale metabolic model of Erwinia toletana DAPP PG 735. It holds 3 reactions and 6 genes.
The model file names no subsystems; reactions are grouped by the subsystem or pathway that their identifiers have in BiGG, VMH, KEGG or MetaCyc, so a group may be only a fragment of its pathway.

1. Alcohol dehydrogenase  glycerol  NADP (ALCD19y), EC 1.1.1.72
   D-Glyceraldehyde + H+ + NADPH => Glycerol + NADP+  (cytosol)
   Genes: WP_017803108.1 or WP_026111719.1

2. Dihydroxyacetone kinase (DHAK), EC 2.7.1.29
   ATP + Dihydroxyacetone => ADP + Dihydroxyacetone phosphate + H+  (cytosol)
   Genes: WP_017799007.1 or WP_017803263.1

3. D-Glyceraldehyde dehydrogenase (GLYALDDr), EC 1.2.1.3
   D-Glyceraldehyde + H2O + NAD+ => (R)-Glycerate + 2 H+ + NADH  (cytosol)
   Genes: WP_017802757.1 or WP_017803079.1